Sme2.5_04901.1_g00002.1 targets
Solanum melongena, PlantRegMap

Method: promoter scan with the factor's binding motif, no further support

Genes with the motif in their promoter (610):
Sme2.5_00004.1_g00028.1, Sme2.5_00006.1_g00027.1, Sme2.5_00009.1_g00018.1, Sme2.5_00010.1_g00003.1, Sme2.5_00010.1_g00030.1, Sme2.5_00010.1_g00031.1, Sme2.5_00013.1_g00019.1, Sme2.5_00014.1_g00012.1, Sme2.5_00015.1_g00042.1, Sme2.5_00017.1_g00036.1, Sme2.5_00018.1_g00022.1, Sme2.5_00018.1_g00023.1, Sme2.5_00020.1_g00012.1, Sme2.5_00026.1_g00004.1, Sme2.5_00027.1_g00007.1, Sme2.5_00029.1_g00037.1, Sme2.5_00033.1_g00010.1, Sme2.5_00034.1_g00023.1, Sme2.5_00035.1_g00021.1, Sme2.5_00045.1_g00023.1, Sme2.5_00051.1_g00010.1, Sme2.5_00062.1_g00014.1, Sme2.5_00076.1_g00020.1, Sme2.5_00087.1_g00016.1, Sme2.5_00090.1_g00012.1,
Sme2.5_00093.1_g00006.1, Sme2.5_00095.1_g00009.1, Sme2.5_00097.1_g00011.1, Sme2.5_00104.1_g00007.1, Sme2.5_00110.1_g00020.1, Sme2.5_00111.1_g00019.1, Sme2.5_00118.1_g00029.1, Sme2.5_00119.1_g00007.1, Sme2.5_00130.1_g00018.1, Sme2.5_00131.1_g00012.1, Sme2.5_00135.1_g00011.1, Sme2.5_00145.1_g00008.1, Sme2.5_00148.1_g00002.1, Sme2.5_00155.1_g00016.1, Sme2.5_00161.1_g00023.1, Sme2.5_00175.1_g00022.1, Sme2.5_00181.1_g00002.1, Sme2.5_00198.1_g00022.1, Sme2.5_00204.1_g00023.1, Sme2.5_00208.1_g00015.1, Sme2.5_00226.1_g00009.1, Sme2.5_00226.1_g00033.1, Sme2.5_00236.1_g00007.1, Sme2.5_00239.1_g00008.1, Sme2.5_00253.1_g00009.1,
Sme2.5_00264.1_g00005.1, Sme2.5_00288.1_g00016.1, Sme2.5_00295.1_g00001.1, Sme2.5_00299.1_g00015.1, Sme2.5_00307.1_g00019.1, Sme2.5_00328.1_g00033.1, Sme2.5_00330.1_g00018.1, Sme2.5_00374.1_g00006.1, Sme2.5_00379.1_g00010.1, Sme2.5_00394.1_g00007.1, Sme2.5_00399.1_g00002.1, Sme2.5_00420.1_g00015.1, Sme2.5_00423.1_g00010.1, Sme2.5_00426.1_g00006.1, Sme2.5_00427.1_g00007.1, Sme2.5_00446.1_g00025.1, Sme2.5_00453.1_g00015.1, Sme2.5_00470.1_g00009.1, Sme2.5_00482.1_g00006.1, Sme2.5_00490.1_g00007.1, Sme2.5_00492.1_g00009.1, Sme2.5_00498.1_g00013.1, Sme2.5_00514.1_g00013.1, Sme2.5_00522.1_g00013.1, Sme2.5_00528.1_g00027.1,
Sme2.5_00543.1_g00009.1, Sme2.5_00563.1_g00008.1, Sme2.5_00574.1_g00002.1, Sme2.5_00586.1_g00014.1, Sme2.5_00591.1_g00001.1, Sme2.5_00598.1_g00012.1, Sme2.5_00610.1_g00006.1, Sme2.5_00615.1_g00009.1, Sme2.5_00622.1_g00020.1, Sme2.5_00654.1_g00016.1, Sme2.5_00661.1_g00007.1, Sme2.5_00675.1_g00005.1, Sme2.5_00699.1_g00009.1, Sme2.5_00699.1_g00010.1, Sme2.5_00703.1_g00004.1, Sme2.5_00704.1_g00002.1, Sme2.5_00708.1_g00002.1, Sme2.5_00735.1_g00010.1, Sme2.5_00741.1_g00010.1, Sme2.5_00750.1_g00007.1, Sme2.5_00754.1_g00016.1, Sme2.5_00761.1_g00011.1, Sme2.5_00769.1_g00007.1, Sme2.5_00798.1_g00011.1, Sme2.5_00810.1_g00011.1,
Sme2.5_00810.1_g00012.1, Sme2.5_00817.1_g00006.1, Sme2.5_00824.1_g00016.1, Sme2.5_00828.1_g00001.1, Sme2.5_00830.1_g00014.1, Sme2.5_00844.1_g00013.1, Sme2.5_00851.1_g00009.1, Sme2.5_00859.1_g00006.1, Sme2.5_00859.1_g00013.1, Sme2.5_00859.1_g00016.1, Sme2.5_00868.1_g00004.1, Sme2.5_00876.1_g00001.1, Sme2.5_00889.1_g00020.1, Sme2.5_00893.1_g00004.1, Sme2.5_00899.1_g00002.1, Sme2.5_00915.1_g00001.1, Sme2.5_00925.1_g00002.1, Sme2.5_00927.1_g00007.1, Sme2.5_00930.1_g00001.1, Sme2.5_00949.1_g00020.1, Sme2.5_00951.1_g00011.1, Sme2.5_00952.1_g00001.1, Sme2.5_00968.1_g00004.1, Sme2.5_00974.1_g00003.1, Sme2.5_00981.1_g00001.1,
Sme2.5_00992.1_g00014.1, Sme2.5_00995.1_g00002.1, Sme2.5_01002.1_g00010.1, Sme2.5_01004.1_g00012.1, Sme2.5_01007.1_g00013.1, Sme2.5_01016.1_g00002.1, Sme2.5_01041.1_g00013.1, Sme2.5_01046.1_g00001.1, Sme2.5_01059.1_g00012.1, Sme2.5_01065.1_g00002.1, Sme2.5_01069.1_g00002.1, Sme2.5_01069.1_g00004.1, Sme2.5_01072.1_g00004.1, Sme2.5_01089.1_g00001.1, Sme2.5_01126.1_g00009.1, Sme2.5_01132.1_g00007.1, Sme2.5_01137.1_g00006.1, Sme2.5_01166.1_g00005.1, Sme2.5_01170.1_g00013.1, Sme2.5_01183.1_g00005.1, Sme2.5_01212.1_g00009.1, Sme2.5_01257.1_g00007.1, Sme2.5_01303.1_g00002.1, Sme2.5_01306.1_g00005.1, Sme2.5_01306.1_g00013.1,
Sme2.5_01318.1_g00003.1, Sme2.5_01324.1_g00004.1, Sme2.5_01328.1_g00014.1, Sme2.5_01351.1_g00009.1, Sme2.5_01352.1_g00009.1, Sme2.5_01385.1_g00012.1, Sme2.5_01403.1_g00007.1, Sme2.5_01410.1_g00012.1, Sme2.5_01415.1_g00006.1, Sme2.5_01439.1_g00004.1, Sme2.5_01444.1_g00006.1, Sme2.5_01445.1_g00002.1, Sme2.5_01459.1_g00002.1, Sme2.5_01487.1_g00006.1, Sme2.5_01494.1_g00003.1, Sme2.5_01514.1_g00003.1, Sme2.5_01516.1_g00005.1, Sme2.5_01520.1_g00004.1, Sme2.5_01563.1_g00006.1, Sme2.5_01574.1_g00013.1, Sme2.5_01578.1_g00004.1, Sme2.5_01588.1_g00002.1, Sme2.5_01595.1_g00001.1, Sme2.5_01595.1_g00006.1, Sme2.5_01597.1_g00005.1,
Sme2.5_01597.1_g00011.1, Sme2.5_01602.1_g00003.1, Sme2.5_01607.1_g00006.1, Sme2.5_01610.1_g00002.1, Sme2.5_01657.1_g00003.1, Sme2.5_01677.1_g00020.1, Sme2.5_01698.1_g00005.1, Sme2.5_01707.1_g00009.1, Sme2.5_01707.1_g00010.1, Sme2.5_01710.1_g00012.1, Sme2.5_01746.1_g00005.1, Sme2.5_01751.1_g00004.1, Sme2.5_01800.1_g00004.1, Sme2.5_01803.1_g00009.1, Sme2.5_01804.1_g00004.1, Sme2.5_01819.1_g00006.1, Sme2.5_01842.1_g00010.1, Sme2.5_01882.1_g00005.1, Sme2.5_01882.1_g00006.1, Sme2.5_01886.1_g00006.1, Sme2.5_01896.1_g00002.1, Sme2.5_01899.1_g00001.1, Sme2.5_01899.1_g00002.1, Sme2.5_01901.1_g00006.1, Sme2.5_01921.1_g00007.1,
Sme2.5_01923.1_g00005.1, Sme2.5_01947.1_g00001.1, Sme2.5_01984.1_g00018.1, Sme2.5_01992.1_g00008.1, Sme2.5_02001.1_g00015.1, Sme2.5_02003.1_g00002.1, Sme2.5_02007.1_g00010.1, Sme2.5_02060.1_g00004.1, Sme2.5_02090.1_g00002.1, Sme2.5_02090.1_g00003.1, Sme2.5_02092.1_g00008.1, Sme2.5_02101.1_g00001.1, Sme2.5_02123.1_g00011.1, Sme2.5_02125.1_g00008.1, Sme2.5_02127.1_g00005.1, Sme2.5_02155.1_g00002.1, Sme2.5_02200.1_g00004.1, Sme2.5_02213.1_g00002.1, Sme2.5_02258.1_g00001.1, Sme2.5_02277.1_g00002.1, Sme2.5_02312.1_g00006.1, Sme2.5_02350.1_g00007.1, Sme2.5_02366.1_g00012.1, Sme2.5_02377.1_g00006.1, Sme2.5_02437.1_g00002.1,
Sme2.5_02447.1_g00009.1, Sme2.5_02522.1_g00002.1, Sme2.5_02577.1_g00009.1, Sme2.5_02599.1_g00008.1, Sme2.5_02609.1_g00008.1, Sme2.5_02653.1_g00004.1, Sme2.5_02659.1_g00009.1, Sme2.5_02718.1_g00001.1, Sme2.5_02719.1_g00002.1, Sme2.5_02722.1_g00003.1, Sme2.5_02723.1_g00001.1, Sme2.5_02761.1_g00006.1, Sme2.5_02768.1_g00002.1, Sme2.5_02768.1_g00003.1, Sme2.5_02771.1_g00009.1, Sme2.5_02775.1_g00003.1, Sme2.5_02791.1_g00005.1, Sme2.5_02801.1_g00005.1, Sme2.5_02807.1_g00009.1, Sme2.5_02815.1_g00007.1, Sme2.5_02835.1_g00005.1, Sme2.5_02856.1_g00008.1, Sme2.5_02866.1_g00003.1, Sme2.5_02876.1_g00001.1, Sme2.5_02876.1_g00002.1,
Sme2.5_02915.1_g00002.1, Sme2.5_02917.1_g00001.1, Sme2.5_02917.1_g00002.1, Sme2.5_02923.1_g00006.1, Sme2.5_02930.1_g00002.1, Sme2.5_02932.1_g00004.1, Sme2.5_02951.1_g00008.1, Sme2.5_02994.1_g00001.1, Sme2.5_03062.1_g00006.1, Sme2.5_03064.1_g00002.1, Sme2.5_03085.1_g00002.1, Sme2.5_03098.1_g00007.1, Sme2.5_03142.1_g00003.1, Sme2.5_03151.1_g00006.1, Sme2.5_03189.1_g00004.1, Sme2.5_03220.1_g00001.1, Sme2.5_03225.1_g00007.1, Sme2.5_03226.1_g00004.1, Sme2.5_03264.1_g00007.1, Sme2.5_03276.1_g00001.1, Sme2.5_03283.1_g00007.1, Sme2.5_03290.1_g00013.1, Sme2.5_03336.1_g00010.1, Sme2.5_03347.1_g00007.1, Sme2.5_03351.1_g00003.1,
Sme2.5_03359.1_g00006.1, Sme2.5_03361.1_g00004.1, Sme2.5_03383.1_g00006.1, Sme2.5_03403.1_g00002.1, Sme2.5_03420.1_g00008.1, Sme2.5_03443.1_g00002.1, Sme2.5_03472.1_g00001.1, Sme2.5_03476.1_g00001.1, Sme2.5_03498.1_g00005.1, Sme2.5_03507.1_g00010.1, Sme2.5_03531.1_g00006.1, Sme2.5_03539.1_g00005.1, Sme2.5_03549.1_g00005.1, Sme2.5_03560.1_g00007.1, Sme2.5_03581.1_g00008.1, Sme2.5_03613.1_g00004.1, Sme2.5_03633.1_g00003.1, Sme2.5_03652.1_g00005.1, Sme2.5_03654.1_g00004.1, Sme2.5_03669.1_g00002.1, Sme2.5_03681.1_g00007.1, Sme2.5_03693.1_g00003.1, Sme2.5_03700.1_g00009.1, Sme2.5_03710.1_g00001.1, Sme2.5_03716.1_g00005.1,
Sme2.5_03720.1_g00002.1, Sme2.5_03755.1_g00006.1, Sme2.5_03843.1_g00006.1, Sme2.5_03859.1_g00001.1, Sme2.5_03924.1_g00003.1, Sme2.5_03926.1_g00002.1, Sme2.5_03957.1_g00003.1, Sme2.5_03957.1_g00004.1, Sme2.5_03981.1_g00002.1, Sme2.5_03989.1_g00004.1, Sme2.5_04046.1_g00002.1, Sme2.5_04089.1_g00002.1, Sme2.5_04120.1_g00002.1, Sme2.5_04124.1_g00009.1, Sme2.5_04198.1_g00005.1, Sme2.5_04232.1_g00005.1, Sme2.5_04265.1_g00003.1, Sme2.5_04277.1_g00005.1, Sme2.5_04283.1_g00002.1, Sme2.5_04292.1_g00002.1, Sme2.5_04320.1_g00005.1, Sme2.5_04320.1_g00006.1, Sme2.5_04322.1_g00002.1, Sme2.5_04388.1_g00002.1, Sme2.5_04429.1_g00001.1,
Sme2.5_04431.1_g00003.1, Sme2.5_04434.1_g00003.1, Sme2.5_04438.1_g00002.1, Sme2.5_04459.1_g00005.1, Sme2.5_04464.1_g00001.1, Sme2.5_04507.1_g00004.1, Sme2.5_04540.1_g00004.1, Sme2.5_04542.1_g00001.1, Sme2.5_04582.1_g00002.1, Sme2.5_04619.1_g00003.1, Sme2.5_04644.1_g00004.1, Sme2.5_04691.1_g00005.1, Sme2.5_04700.1_g00002.1, Sme2.5_04716.1_g00001.1, Sme2.5_04716.1_g00002.1, Sme2.5_04716.1_g00003.1, Sme2.5_04773.1_g00007.1, Sme2.5_04866.1_g00005.1, Sme2.5_04891.1_g00001.1, Sme2.5_04912.1_g00007.1, Sme2.5_04939.1_g00002.1, Sme2.5_04982.1_g00001.1, Sme2.5_04994.1_g00001.1, Sme2.5_05006.1_g00008.1, Sme2.5_05043.1_g00004.1,
Sme2.5_05052.1_g00009.1, Sme2.5_05068.1_g00003.1, Sme2.5_05088.1_g00005.1, Sme2.5_05092.1_g00007.1, Sme2.5_05122.1_g00008.1, Sme2.5_05135.1_g00002.1, Sme2.5_05171.1_g00001.1, Sme2.5_05174.1_g00004.1, Sme2.5_05201.1_g00003.1, Sme2.5_05201.1_g00004.1, Sme2.5_05221.1_g00001.1, Sme2.5_05259.1_g00001.1, Sme2.5_05282.1_g00004.1, Sme2.5_05309.1_g00001.1, Sme2.5_05369.1_g00003.1, Sme2.5_05397.1_g00002.1, Sme2.5_05402.1_g00005.1, Sme2.5_05423.1_g00004.1, Sme2.5_05424.1_g00001.1, Sme2.5_05464.1_g00003.1, Sme2.5_05468.1_g00002.1, Sme2.5_05548.1_g00003.1, Sme2.5_05567.1_g00005.1, Sme2.5_05571.1_g00002.1, Sme2.5_05600.1_g00005.1,
Sme2.5_05600.1_g00006.1, Sme2.5_05628.1_g00003.1, Sme2.5_05669.1_g00001.1, Sme2.5_05692.1_g00003.1, Sme2.5_05812.1_g00006.1, Sme2.5_05883.1_g00004.1, Sme2.5_05885.1_g00002.1, Sme2.5_05891.1_g00001.1, Sme2.5_05938.1_g00001.1, Sme2.5_06010.1_g00001.1, Sme2.5_06046.1_g00002.1, Sme2.5_06056.1_g00005.1, Sme2.5_06076.1_g00001.1, Sme2.5_06210.1_g00002.1, Sme2.5_06217.1_g00004.1, Sme2.5_06246.1_g00002.1, Sme2.5_06252.1_g00001.1, Sme2.5_06275.1_g00003.1, Sme2.5_06283.1_g00002.1, Sme2.5_06316.1_g00001.1, Sme2.5_06324.1_g00001.1, Sme2.5_06327.1_g00004.1, Sme2.5_06356.1_g00001.1, Sme2.5_06379.1_g00003.1, Sme2.5_06381.1_g00002.1,
Sme2.5_06381.1_g00003.1, Sme2.5_06420.1_g00001.1, Sme2.5_06423.1_g00002.1, Sme2.5_06539.1_g00001.1, Sme2.5_06584.1_g00002.1, Sme2.5_06610.1_g00001.1, Sme2.5_06660.1_g00001.1, Sme2.5_06753.1_g00004.1, Sme2.5_06778.1_g00001.1, Sme2.5_06779.1_g00001.1, Sme2.5_06789.1_g00003.1, Sme2.5_06854.1_g00001.1, Sme2.5_06860.1_g00004.1, Sme2.5_06926.1_g00001.1, Sme2.5_06929.1_g00001.1, Sme2.5_06950.1_g00003.1, Sme2.5_06994.1_g00001.1, Sme2.5_07022.1_g00004.1, Sme2.5_07026.1_g00001.1, Sme2.5_07084.1_g00003.1, Sme2.5_07148.1_g00002.1, Sme2.5_07212.1_g00002.1, Sme2.5_07254.1_g00001.1, Sme2.5_07276.1_g00002.1, Sme2.5_07336.1_g00001.1,
Sme2.5_07343.1_g00003.1, Sme2.5_07360.1_g00002.1, Sme2.5_07363.1_g00001.1, Sme2.5_07370.1_g00002.1, Sme2.5_07415.1_g00002.1, Sme2.5_07427.1_g00004.1, Sme2.5_07462.1_g00005.1, Sme2.5_07463.1_g00005.1, Sme2.5_07475.1_g00002.1, Sme2.5_07486.1_g00003.1, Sme2.5_07499.1_g00002.1, Sme2.5_07539.1_g00001.1, Sme2.5_07593.1_g00002.1, Sme2.5_07635.1_g00001.1, Sme2.5_07635.1_g00002.1, Sme2.5_07644.1_g00001.1, Sme2.5_07680.1_g00002.1, Sme2.5_07757.1_g00003.1, Sme2.5_07814.1_g00002.1, Sme2.5_07898.1_g00002.1, Sme2.5_07933.1_g00002.1, Sme2.5_07947.1_g00001.1, Sme2.5_07981.1_g00001.1, Sme2.5_08038.1_g00001.1, Sme2.5_08043.1_g00001.1,
Sme2.5_08071.1_g00001.1, Sme2.5_08219.1_g00002.1, Sme2.5_08330.1_g00002.1, Sme2.5_08415.1_g00002.1, Sme2.5_08459.1_g00003.1, Sme2.5_08470.1_g00002.1, Sme2.5_08631.1_g00001.1, Sme2.5_08667.1_g00001.1, Sme2.5_08676.1_g00003.1, Sme2.5_08819.1_g00001.1, Sme2.5_08852.1_g00001.1, Sme2.5_08923.1_g00003.1, Sme2.5_08984.1_g00001.1, Sme2.5_09019.1_g00002.1, Sme2.5_09093.1_g00003.1, Sme2.5_09128.1_g00003.1, Sme2.5_09149.1_g00007.1, Sme2.5_09227.1_g00002.1, Sme2.5_09255.1_g00004.1, Sme2.5_09282.1_g00003.1, Sme2.5_09306.1_g00004.1, Sme2.5_09381.1_g00001.1, Sme2.5_09407.1_g00001.1, Sme2.5_09409.1_g00003.1, Sme2.5_09478.1_g00002.1,
Sme2.5_09614.1_g00003.1, Sme2.5_09649.1_g00001.1, Sme2.5_09697.1_g00003.1, Sme2.5_09786.1_g00002.1, Sme2.5_09987.1_g00001.1, Sme2.5_09997.1_g00002.1, Sme2.5_10022.1_g00001.1, Sme2.5_10084.1_g00005.1, Sme2.5_10110.1_g00001.1, Sme2.5_10110.1_g00002.1, Sme2.5_10241.1_g00003.1, Sme2.5_10281.1_g00001.1, Sme2.5_10281.1_g00002.1, Sme2.5_10290.1_g00003.1, Sme2.5_10295.1_g00001.1, Sme2.5_10429.1_g00001.1, Sme2.5_10454.1_g00003.1, Sme2.5_10549.1_g00003.1, Sme2.5_10630.1_g00001.1, Sme2.5_10639.1_g00003.1, Sme2.5_10655.1_g00003.1, Sme2.5_10733.1_g00005.1, Sme2.5_10924.1_g00001.1, Sme2.5_10927.1_g00004.1, Sme2.5_10936.1_g00001.1,
Sme2.5_10996.1_g00001.1, Sme2.5_11002.1_g00001.1, Sme2.5_11022.1_g00003.1, Sme2.5_11192.1_g00001.1, Sme2.5_11356.1_g00001.1, Sme2.5_11508.1_g00002.1, Sme2.5_11819.1_g00001.1, Sme2.5_11870.1_g00001.1, Sme2.5_11886.1_g00001.1, Sme2.5_11978.1_g00001.1, Sme2.5_12021.1_g00001.1, Sme2.5_12068.1_g00002.1, Sme2.5_12110.1_g00002.1, Sme2.5_12183.1_g00002.1, Sme2.5_12214.1_g00001.1, Sme2.5_12215.1_g00001.1, Sme2.5_12288.1_g00001.1, Sme2.5_12397.1_g00001.1, Sme2.5_12459.1_g00001.1, Sme2.5_12500.1_g00001.1, Sme2.5_12577.1_g00001.1, Sme2.5_12616.1_g00001.1, Sme2.5_12642.1_g00002.1, Sme2.5_12668.1_g00001.1, Sme2.5_12753.1_g00001.1,
Sme2.5_12809.1_g00001.1, Sme2.5_12876.1_g00002.1, Sme2.5_12914.1_g00001.1, Sme2.5_12983.1_g00001.1, Sme2.5_13035.1_g00002.1, Sme2.5_13074.1_g00001.1, Sme2.5_13088.1_g00001.1, Sme2.5_13219.1_g00002.1, Sme2.5_13348.1_g00001.1, Sme2.5_13366.1_g00001.1, Sme2.5_13496.1_g00002.1, Sme2.5_13515.1_g00001.1, Sme2.5_13594.1_g00001.1, Sme2.5_14116.1_g00002.1, Sme2.5_14210.1_g00002.1, Sme2.5_14361.1_g00001.1, Sme2.5_14598.1_g00001.1, Sme2.5_14707.1_g00001.1, Sme2.5_15090.1_g00001.1, Sme2.5_15125.1_g00003.1, Sme2.5_15181.1_g00001.1, Sme2.5_15242.1_g00001.1, Sme2.5_15316.1_g00001.1, Sme2.5_15357.1_g00001.1, Sme2.5_15381.1_g00001.1,
Sme2.5_15512.1_g00001.1, Sme2.5_15547.1_g00001.1, Sme2.5_15872.1_g00001.1, Sme2.5_16367.1_g00001.1, Sme2.5_16386.1_g00002.1, Sme2.5_16480.1_g00002.1, Sme2.5_16813.1_g00005.1, Sme2.5_16871.1_g00001.1, Sme2.5_17154.1_g00001.1, Sme2.5_17399.1_g00001.1, Sme2.5_17427.1_g00002.1, Sme2.5_17642.1_g00001.1, Sme2.5_17905.1_g00001.1, Sme2.5_17942.1_g00001.1, Sme2.5_18147.1_g00001.1, Sme2.5_18204.1_g00001.1, Sme2.5_18314.1_g00001.1, Sme2.5_18462.1_g00001.1, Sme2.5_18779.1_g00001.1, Sme2.5_19640.1_g00001.1, Sme2.5_20354.1_g00002.1, Sme2.5_20706.1_g00001.1, Sme2.5_20726.1_g00001.1, Sme2.5_20874.1_g00002.1, Sme2.5_20886.1_g00001.1,
Sme2.5_20965.1_g00001.1, Sme2.5_21255.1_g00001.1, Sme2.5_21556.1_g00001.1, Sme2.5_22212.1_g00001.1, Sme2.5_22690.1_g00001.1, Sme2.5_22751.1_g00001.1, Sme2.5_22863.1_g00001.1, Sme2.5_22990.1_g00001.1, Sme2.5_23017.1_g00001.1, Sme2.5_23183.1_g00001.1, Sme2.5_24072.1_g00001.1, Sme2.5_24187.1_g00001.1, Sme2.5_24206.1_g00001.1, Sme2.5_24304.1_g00001.1, Sme2.5_24397.1_g00001.1, Sme2.5_25120.1_g00002.1, Sme2.5_25510.1_g00001.1, Sme2.5_25792.1_g00001.1, Sme2.5_26298.1_g00001.1, Sme2.5_26395.1_g00001.1, Sme2.5_26470.1_g00001.1, Sme2.5_26761.1_g00001.1, Sme2.5_27277.1_g00001.1, Sme2.5_27297.1_g00001.1, Sme2.5_27372.1_g00001.1,
Sme2.5_27409.1_g00001.1, Sme2.5_27834.1_g00002.1, Sme2.5_27944.1_g00001.1, Sme2.5_29296.1_g00001.1, Sme2.5_29402.1_g00001.1, Sme2.5_29487.1_g00001.1, Sme2.5_29638.1_g00001.1, Sme2.5_30774.1_g00001.1, Sme2.5_32941.1_g00001.1, Sme2.5_33660.1_g00001.1
